Siroheme biosynthesis in Pontixanthobacter luteolus

Class: Porphyrin-containing compound metabolism. Proteins placed by automatic annotation (unreviewed entries).

Other members. Genes: cobA (GRI43_07225, A0A6I4UYX1), GRI43_07125 (A0A6I4V2S7)
